NAD biosynthesis in Veillonella parvula DSM 2008

Genome GCF_000024945.1 (Negativicutes); 4 of 9 orthologous groups present.

- PncB, Nicotinate phosphoribosyltransferase (COG1488; EC 6.3.4.21): VPAR_RS01375 (WP_012863851.1, 483 aa)
  5-phospho-alpha-D-ribose 1-diphosphate + nicotinate + ATP + H2O = nicotinate beta-D-ribonucleotide + ADP + phosphate + diphosphate
- NadD, Nicotinate mononucleotide adenylyltransferase (COG1057; EC 2.7.7.18): VPAR_RS04110 (WP_012864285.1, 204 aa)
  nicotinate beta-D-ribonucleotide + ATP + H(+) = deamido-NAD(+) + diphosphate
- NadE, NAD+ synthase (COG0171; EC 6.3.1.5): VPAR_RS01380 (WP_012863852.1, 255 aa)
  deamido-NAD(+) + NH4(+) + ATP = AMP + diphosphate + NAD(+) + H(+)
- PncC, Nicotinamide mononucleotide deamidase (COG1546; EC 3.5.1.42): VPAR_RS06065 (WP_012864572.1, 415 aa)
  beta-nicotinamide D-ribonucleotide + H2O = nicotinate beta-D-ribonucleotide + NH4(+)
Not found in this genome: NadB (COG0029), NadA (COG0379), NadC (COG0157), NadR (COG1056), NadR3 (COG3172)
